MapMan bin: Clade-specific metabolism > Brassicaceae > glucosinolate biosynthesis > methylthioalkylmalate dehydrogenase (IPMDH)
Species: Phyllostachys edulis
Database: MapMan bin assignment (PLAZA 5.0)
Identifier: 30.1.1.4
Parent bin: Clade-specific metabolism > Brassicaceae > glucosinolate biosynthesis

Genes assigned to this bin (2):
- PH02Gene00260
- PH02Gene23652
